MapMan bin: RNA biosynthesis > organelle machinery > RNA polymerase activities > plastid-encoded RNA polymerase (PEP) complex > essential co-factor components > component PAP7/TAC14
Species: Brassica napus
Database: MapMan bin assignment (PLAZA 5.0)
Identifier: 15.6.1.2.2.7
Parent bin: RNA biosynthesis > organelle machinery > RNA polymerase activities > plastid-encoded RNA polymerase (PEP) complex > essential co-factor components

Genes assigned to this bin (3):
- A04p29830
- A08p14640
- C03p82790
